Organism: Pontibacter indicus. Proteins placed by automatic annotation (unreviewed entries).

Sub-pathway: N(2)-acetyl-L-ornithine from L-glutamate
Step 2 of 4: acetylglutamate kinase (EC 2.7.2.8). Genes: argB (SAMN05444128_0897, A0A1R3WT41)
  N-acetyl-L-glutamate + ATP = N-acetyl-L-glutamyl 5-phosphate + ADP [RHEA:14629]
Step 3 of 4: N-acetyl-gamma-glutamyl-phosphate reductase (EC 1.2.1.38). Genes: argC (SAMN05444128_0900, A0A1R3WR36)
  N-acetyl-L-glutamate 5-semialdehyde + phosphate + NADP(+) = N-acetyl-L-glutamyl 5-phosphate + NADPH + H(+) [RHEA:21588]

Sub-pathway: carbamoyl phosphate from bicarbonate
Step 1 of 1: carbamoyl-phosphate synthase (glutamine-hydrolyzing) (EC 6.3.5.5). Genes: carA (SAMN05444128_2504, A0A1R3XI61)
  hydrogencarbonate + L-glutamine + 2 ATP + H2O = carbamoyl phosphate + L-glutamate + 2 ADP + phosphate + 2 H(+) [RHEA:18633]
  L-glutamine + H2O = L-glutamate + NH4(+) [RHEA:15889]

Sub-pathway: L-arginine from L-ornithine and carbamoyl phosphate
Step 3 of 3: argininosuccinate lyase (EC 4.3.2.1). Genes: argH (SAMN05444128_0895, A0A1R3WS56)
  2-(N(omega)-L-arginino)succinate = fumarate + L-arginine [RHEA:24020]

Not placed at a step:
Member: N-succinylornithine carbamoyltransferase (EC 2.1.3.11). Genes: argF' (SAMN05444128_0898, A0A1R3WVC3)
  N(2)-succinyl-L-ornithine + carbamoyl phosphate = N(2)-succinyl-L-citrulline + phosphate + H(+) [RHEA:25884]
Other members. Genes: SAMN05444128_0901 (A0A1R3WR85)

Pathway: L-arginine biosynthesis (amino-acid biosynthesis) in Pontibacter indicus.
